Organism: Sutterella wadsworthensis HGA0223. Proteins placed by automatic annotation (unreviewed entries).

Member: glycine hydroxymethyltransferase (EC 2.1.2.1). Genes: glyA (HMPREF1476_00032, S3C7C0)
  (6R)-5,10-methylene-5,6,7,8-tetrahydrofolate + glycine + H2O = (6S)-5,6,7,8-tetrahydrofolate + L-serine [RHEA:15481]
Member: formate--tetrahydrofolate ligase (EC 6.3.4.3). Genes: fhs (HMPREF1476_00618, S3CH12)
  (6S)-5,6,7,8-tetrahydrofolate + formate + ATP = (6R)-10-formyltetrahydrofolate + ADP + phosphate [RHEA:20221]
Member: methylenetetrahydrofolate dehydrogenase (NADP(+)) (EC 1.5.1.5); methenyltetrahydrofolate cyclohydrolase (EC 3.5.4.9). Genes: folD (HMPREF1476_00309, S3C785)
  (6R)-5,10-methylene-5,6,7,8-tetrahydrofolate + NADP(+) = (6R)-5,10-methenyltetrahydrofolate + NADPH [RHEA:22812]
  (6R)-5,10-methenyltetrahydrofolate + H2O = (6R)-10-formyltetrahydrofolate + H(+) [RHEA:23700]

Pathway: tetrahydrofolate interconversion (one-carbon metabolism) in Sutterella wadsworthensis HGA0223.
